Protein lipoylation via endogenous pathway in Nitratireductor arenosus

Class: Protein modification. Proteins placed by automatic annotation (unreviewed entries).

Sub-pathway: protein N(6)-(lipoyl)lysine from octanoyl-[acyl-carrier-protein]
Step 1 of 2: lipoyl(octanoyl) transferase (EC 2.3.1.181). Genes: lipB (GN330_16710, A0A844QLR4)
  octanoyl-[ACP] + L-lysyl-[protein] = N(6)-octanoyl-L-lysyl-[protein] + holo-[ACP] + H(+) [RHEA:17665]
Step 2 of 2: lipoyl synthase (EC 2.8.1.8). Genes: lipA (GN330_10750, A0A844QEH3)
  [[Fe-S] cluster scaffold protein carrying a second [4Fe-4S](2+) cluster] + N(6)-octanoyl-L-lysyl-[protein] + 2 oxidized [2Fe-2S]-[ferredoxin] + 2 S-adenosyl-L-methionine + 4 H(+) = [[Fe-S] cluster scaffold protein] + N(6)-[(R)-dihydrolipoyl]-L-lysyl-[protein] + 4 Fe(3+) + 2 hydrogen sulfide + 2 5'-deoxyadenosine + 2 L-methionine + 2 reduced [2Fe-2S]-[ferredoxin] [RHEA:16585]
